IMP biosynthesis via salvage pathway in Mycoplasmopsis mustelae

Class: Purine metabolism. Proteins placed by automatic annotation (unreviewed entries).

Sub-pathway: IMP from hypoxanthine
Step 1 of 1: hypoxanthine phosphoribosyltransferase (EC 2.4.2.8). Genes: BCF59_0570 (A0A4R7UCG4)
  IMP + diphosphate = hypoxanthine + 5-phospho-alpha-D-ribose 1-diphosphate [RHEA:17973]
  GMP + diphosphate = guanine + 5-phospho-alpha-D-ribose 1-diphosphate [RHEA:25424]
